Pathway: Carbapenem biosynthesis - Neisseria perflava
KEGG pathway npf00332
Organism: Neisseria perflava (Prokaryotes > Bacteria > Betaproteobacteria > Neisseria)
Genes are placed on KEGG's reference pathway by orthology. The organism may not use every step.
Class: Metabolism > Biosynthesis of other secondary metabolites

[Reactions]
  L-Glutamate => L-Glutamyl 5-phosphate. ATP + L-Glutamate <=> ADP + L-Glutamyl 5-phosphate (R00239, EC 2.7.2.11). Catalysed by glutamate 5-kinase: proB (LPB400_05190).
  L-Glutamyl 5-phosphate => L-Glutamate 5-semialdehyde. L-Glutamate 5-semialdehyde + Orthophosphate + NADP+ <=> L-Glutamyl 5-phosphate + NADPH + H+ (R03313, EC 1.2.1.41). Catalysed by glutamate-5-semialdehyde dehydrogenase: LPB400_05195.
